LPS lipid A biosynthesis in Sphaerotilus hippei

Class: Bacterial outer membrane biogenesis. Proteins placed by automatic annotation (unreviewed entries).

Member: UDP-N-acetylglucosamine diphosphorylase (EC 2.7.7.23); glucosamine-1-phosphate N-acetyltransferase (EC 2.3.1.157). Genes: glmU (C7444_1017, A0A318HD90)
  N-acetyl-alpha-D-glucosamine 1-phosphate + UTP + H(+) = UDP-N-acetyl-alpha-D-glucosamine + diphosphate [RHEA:13509]
  alpha-D-glucosamine 1-phosphate + acetyl-CoA = N-acetyl-alpha-D-glucosamine 1-phosphate + CoA + H(+) [RHEA:13725]
Member: UDP-3-O-(3-hydroxymyristoyl)glucosamine N-acyltransferase (EC 2.3.1.191). Genes: lpxD (C7444_102135, A0A318H4N3)
  a UDP-3-O-[(3R)-3-hydroxyacyl]-alpha-D-glucosamine + a (3R)-hydroxyacyl-[ACP] = a UDP-2-N,3-O-bis[(3R)-3-hydroxyacyl]-alpha-D-glucosamine + holo-[ACP] + H(+) [RHEA:53836]
Member: lipid-A-disaccharide synthase (EC 2.4.1.182). Genes: lpxB (C7444_102138, A0A318HFH6)
  a lipid X + a UDP-2-N,3-O-bis[(3R)-3-hydroxyacyl]-alpha-D-glucosamine = a lipid A disaccharide + UDP + H(+) [RHEA:67828]
